Gluconeogenesis in Candida tropicalis MYA-3404

Class: Carbohydrate biosynthesis. Proteins placed by automatic annotation (unreviewed entries).

Member: triose-phosphate isomerase (EC 5.3.1.1). Genes: CTRG_05608 (C5MHR5)
  D-glyceraldehyde 3-phosphate = dihydroxyacetone phosphate [RHEA:18585]
Member: phosphoenolpyruvate carboxykinase (ATP) (EC 4.1.1.49). Genes: CTRG_01062 (C5M4S2)
  oxaloacetate + ATP = phosphoenolpyruvate + ADP + CO2 [RHEA:18617]
Member: pyruvate carboxylase (EC 6.4.1.1). Genes: CTRG_00259 (C5M2H0)
  hydrogencarbonate + pyruvate + ATP = oxaloacetate + ADP + phosphate + H(+) [RHEA:20844]
